MapMan bin: Photosynthesis > photophosphorylation > photosystem II > LHC-II complex > component LHCb1/2/3
Species: Cenchrus purpureus
Database: MapMan bin assignment (PLAZA 5.0)
Identifier: 1.1.1.1.1
Parent bin: Photosynthesis > photophosphorylation > photosystem II > LHC-II complex

Genes assigned to this bin (15):
GWHGAORA031813, GWHGAORA006640, GWHGAORA043850, GWHGAORA051863, GWHGAORA032510, GWHGAORA031783, GWHGAORA003926, GWHGAORA007323, GWHGAORA043854, GWHGAORA018771, GWHGAORA038848, GWHGAORA044640, GWHGAORA051848, GWHGAORA049140, GWHGAORA048472
